5-phospho-alpha-D-ribose 1-diphosphate biosynthesis in Ruegeria pomeroyi DSS-3

Class: Metabolic intermediate biosynthesis. Proteins placed by automatic annotation (unreviewed entries).

Sub-pathway: 5-phospho-alpha-D-ribose 1-diphosphate from D-ribose 5-phosphate (route I)
Step 1 of 1: ribose-phosphate diphosphokinase (EC 2.7.6.1). Genes: prs (SPO3159, Q5LNP4)
  D-ribose 5-phosphate + ATP = 5-phospho-alpha-D-ribose 1-diphosphate + AMP + H(+) [RHEA:15609]

Sub-pathway: 5-phospho-alpha-D-ribose 1-diphosphate from D-ribose 5-phosphate (route II)
Step 3 of 3: ribose 1,5-bisphosphate phosphokinase (EC 2.7.4.23). Genes: phnN (SPO0474, Q5LW68)
  alpha-D-ribose 1,5-bisphosphate + ATP = 5-phospho-alpha-D-ribose 1-diphosphate + ADP [RHEA:20109]

Not placed at a step:
Member: phosphopentomutase (EC 5.4.2.7). Genes: deoB (SPO2928, Q5LPC0)
  2-deoxy-alpha-D-ribose 1-phosphate = 2-deoxy-D-ribose 5-phosphate [RHEA:27658]
  alpha-D-ribose 1-phosphate = D-ribose 5-phosphate [RHEA:18793]
